16bestgem Undaria pinnatifida: (S)-lactate fermentation to propanoate, acetate and hydrogen
Organism: Undaria pinnatifida
7 reactions and 32 genes.

reaction | equation | compartment | EC | gene rule | PMID
(S)-Malate hydro-lyase | (S)-malate <=> fumarate + H2O | cytosol | - | (UNPIN0104CG0160) or (UNPIN0567CG0080) or (UNPIN0046CG0330) | -
succinate dehydrogenase (ubiquinone) | a menaquinol + fumarate <=> a menaquinone + succinate | cytosol | - | (UNPIN1077CG0020) or (UNPIN0068CG0360) or (UNPIN0490CG0030) or (UNPIN0342CG0130) or (UNPIN0059CG0270) | -
(S)-malate:NAD+ oxidoreductase | (S)-malate + NAD+ <=> oxaloacetate + NADH + H+ | cytosol | - | (UNPIN0175CG0090) or (UNPIN0350CG0120 and UNPIN0111CG0020) or (UNPIN0032CG0130) or (UNPIN0136CG0270) or (UNPIN0111CG0020) or (UNPIN0350CG0120) | -
(R)-2-Methyl-3-oxopropanoyl-CoA CoA-carbonylmutase | (R)-methylmalonyl-CoA <=> succinyl-CoA | cytosol | - | (UNPIN0022CG0330 and UNPIN0022CG0340) or (UNPIN0196CG0220) or (UNPIN0154CG0280) or (UNPIN0097CG0130) or (UNPIN1072CG0020 and UNPIN1072CG0010 and UNPIN0018CG0010) or (UNPIN0016CG0030) or (UNPIN0015CG0400) or (UNPIN0008CG0530) or (UNPIN0008CG0540) | -
Acetyl-CoA:orthophosphate acetyltransferase | phosphate + acetyl-CoA <=> acetyl phosphate + CoA | cytosol | - | (UNPIN0005CG0810 and UNPIN0005CG0800) or (UNPIN0014CG0440) or (UNPIN0005CG0810) | -
Pyruvate:carbon-dioxide ligase (ADP-forming) | pyruvate + hydrogencarbonate + ATP => H+ + oxaloacetate + ADP + phosphate | cytosol | - | (UNPIN1428CG0020 and UNPIN0896CG0020) or (UNPIN0003CG0160) or (UNPIN0896CG0020) | -
(S)-2-Methyl-3-oxopropanoyl-CoA carboxy-lyase | (S)-methylmalonyl-CoA [cytosol] + H+ [extracellular] + Na+ [cytosol] => CO2 [cytosol] + propanoyl-CoA [cytosol] + Na+ [extracellular] | several | - | UNPIN0373CG0020 | -